Pathway: Hippo signaling pathway - Cebus imitator (Panamanian white-faced capuchin)
KEGG pathway cimi04390
Organism: Cebus imitator (Panamanian white-faced capuchin) (Eukaryotes > Animals > Mammals > Primates)
The steps and any description are KEGG's general ones. This genome's genes are matched to them by orthology.
Class: Environmental Information Processing > Signal transduction

## Interactions and regulation (reference wiring, genes placed by orthology)
CRB1/CRB2 binds CRB1/CRB2.
CDH1 binds CDH1.
PARD3 binds PARD6B/PARD6G/PARD6A.
PARD6B/PARD6G/PARD6A binds PRKCZ/PRKCI.
PATJ binds PALS1.
PALS1 binds AMOT.
AMOT binds YAP1/WWTR1.
WTIP/LIMD1/AJUBA inhibits SAV1 and LATS1/LATS2.
LATS1/LATS2 inhibits YAP1/WWTR1 by phosphorylation.
The complex of LLGL1/LLGL2 + SCRIB + DLG1 group (DLG1, DLG2, DLG3, DLG4, DLG5) indirectly inhibits YAP1/WWTR1.
The complex of WWC1 + NF2 + FRMD1 group (FRMD1, FRMD6, 108295367 [FRMD1], 108293701 [FRMD6]) indirectly activates STK3.
STK3 activates LATS1/LATS2 and MOB1B/MOB1A by phosphorylation.
BTRC/FBXW11 inhibits YAP1/WWTR1.
CSNK1D/108289508 [CSNK1E] inhibits YAP1/WWTR1.
The complex of YAP1/WWTR1 + TP73 induces expression of BBC3.
The complex of YAP1/WWTR1 + TEAD2 group (TEAD2, TEAD3, TEAD1, TEAD4) induces expression of CCN2 and GLI2.
TGFB1/TGFB2/TGFB3 activates TGFBR1/TGFBR2.
TGFBR1/TGFBR2 activates SMAD2/SMAD3 by phosphorylation.
SMAD2/SMAD3 activates BMPR1A/BMPR1B/BMPR2 and SMAD1 by phosphorylation.
SMAD2/SMAD3 binds SMAD4.
BMPR1A/BMPR1B/BMPR2 activates SMAD1 by phosphorylation.
SMAD1 binds SMAD4.
YAP1 inhibits TGFBR1/TGFBR2 and SMAD2/SMAD3.
RASSF6 inhibits STK3.
RASSF1 activates STK3.
PPP2CA group (PPP2CA, PPP2CB, PPP2R1A, PPP2R1B, PPP2R2B, PPP2R2D, PPP2R2C, PPP2R2A) inhibits STK3 by dephosphorylation.
PPP2CA group activates YAP1/WWTR1 by dephosphorylation.
The complex of PPP1CA group (PPP1CA, PPP1CC, PPP1CB, 108297310 [PPP1C]) + TP53BP2 activates YAP1/WWTR1 by dephosphorylation.
YAP1/WWTR1 induces expression of AREG, BIRC5/108281839 [BIRC5], AFP, ITGB2 and FGF1.
The complex of SMAD4 + YAP1/WWTR1 + SMAD2/SMAD3 induces expression of SERPINE1 and CCN2.
BMP2 group (BMP2, BMP4, BMP5, BMP6, BMP7, GDF5, GDF6, GDF7, AMH, 108288808 [BMP8], 108288850 [BMP8]) activates BMPR1A/BMPR1B/BMPR2.
WNT1 group (WNT1, WNT2B, WNT2, WNT3, WNT3A, WNT4, WNT5A, WNT5B, WNT6, WNT7A, WNT7B, WNT8A, WNT8B, WNT9B, WNT9A, WNT10A, WNT10B, WNT11, WNT16) activates FZD7 group (FZD7, FZD1, FZD2, FZD3, FZD4, FZD8, FZD5, FZD6, FZD10, FZD9).
FZD7 group activates DVL2 group (DVL2, DVL3, DVL1, 108289056 [DVL]).
The complex of CSNK1D/108289508 [CSNK1E] + DVL2 group inhibits GSK3B.
GSK3B inhibits the complex of CTNNB1 + APC2/APC + AXIN1/AXIN2 by phosphorylation.
The complex of WWTR1 + YWHAQ group (YWHAQ, YWHAZ, YWHAB, YWHAE, YWHAG, 108287442 [YWHAB_Q_Z], 108304500 [YWHAB_Q_Z], 108312755 [YWHAE], 108299127 [YWHAG_H]) inhibits CSNK1D/108289508 [CSNK1E].
CTNNB1 activates TCF7 group (TCF7, TCF7L1, LEF1, 108311134 [TCF7L2]).
The complex of SMAD1 + SMAD4 + YAP1 induces expression of ID1 and ID2.
The complex of TCF7 group + TEAD2 group + YAP1 induces expression of AXIN1/AXIN2, NKD2/NKD1, MYC, CCND1/CCND2/CCND3, SOX2, SNAI2 and BIRC3 group (BIRC3, BIRC2, BIRC5, 108281839 [BIRC5]).
ACTG1 group (ACTG1, ACTB, 108290515 [ACTB_G1], 108314985 [ACTB_G1]) indirectly activates STK3.
CTNNA1/CTNNA3/CTNNA2 activates YWHAQ group.
YWHAQ group binds YAP1/WWTR1.

## Genes
WNT2B (108301213): protein Wnt-2b [K00182]
WNT2 (108308992): protein Wnt-2 [K00182]
WNT3 (108296722): proto-oncogene Wnt-3 [K00312]
WNT3A (108306898): protein Wnt-3a [K00312]
WNT4 (108296623): protein Wnt-4 [K00408]
WNT5A (108314559): protein Wnt-5a isoform X1 [K00444]
WNT5B (108315842): protein Wnt-5b [K00444]
WNT6 (108309074): protein Wnt-6 [K00445]
WNT7A (108286911): protein Wnt-7a isoform X1 [K00572]
WNT7B (108304973): protein Wnt-7b isoform X2 [K00572]
WNT8A (108284297): protein Wnt-8a [K00714]
WNT8B (108306366): protein Wnt-8b [K00714]
WNT9B (108296730): protein Wnt-9b [K01064]
WNT9A (108306896): protein Wnt-9a [K01064]
WNT10A (108309075): protein Wnt-10a [K01357]
WNT10B (108316035): protein Wnt-10b [K01357]
WNT11 (108307609): protein Wnt-11 [K01384]
WNT16 (108292788): protein Wnt-16 [K01558]
APC2 (108293133): adenomatous polyposis coli protein 2 [K02085]
APC (108303383): adenomatous polyposis coli protein isoform X1 [K02085]
CTNNB1 (108312809): catenin beta-1 isoform X1 [K02105]
AXIN1 (108290841): axin-1 isoform X1 [K02157]
FZD2 (108318308): frizzled-2 [K02235]
FZD3 (108312490): frizzled-3 isoform X1 [K02329]
108289056: LOW QUALITY PROTEIN: segment polarity protein dishevelled homolog DVL-3-like [K02353]
DVL2 (108306601): segment polarity protein dishevelled homolog DVL-2 isoform X1 [K02353]
DVL3 (108311070): segment polarity protein dishevelled homolog DVL-3 isoform X2 [K02353]
DVL1 (108313930): segment polarity protein dishevelled homolog DVL-1 isoform X1 [K02353]
FZD4 (108290723): frizzled-4 isoform X1 [K02354]
FZD8 (108309175): frizzled-8 [K02375]
FZD5 (108316712): frizzled-5 [K02375]
FZD6 (108304662): frizzled-6 [K02376]
FZD7 (108295974): frizzled-7 [K02432]
FZD1 (108309892): frizzled-1 [K02432]
TCF7 (108307147): LOW QUALITY PROTEIN: transcription factor 7 [K02620]
FZD10 (108286590): frizzled-10 [K02842]
FZD9 (108307909): frizzled-9 [K02842]
GSK3B (108292532): glycogen synthase kinase-3 beta isoform X1 [K03083; EC 2.7.11.26]
WNT1 (108316031): proto-oncogene Wnt-1 [K03209]
NKD2 (108294178): naked cuticle [K03213]
NKD1 (108305474): naked cuticle [K03213]
BTRC (108306336): F-box/WD repeat-containing protein 1A isoform X1 [K03362]
FBXW11 (108317318): F-box/WD repeat-containing protein 11 isoform X1 [K03362]
PPP2R1A (108286254): serine/threonine-protein phosphatase 2A 65 kDa regulatory subunit A alpha isoform [K03456]
PPP2R1B (108295463): serine/threonine-protein phosphatase 2A 65 kDa regulatory subunit A beta isoform isoform X1 [K03456]
SERPINE1 (108307962): plasminogen activator inhibitor 1 [K03982]
PARD3 (108309185): partitioning defective 3 homolog isoform X1 [K04237]
PPP2R2B (108292377): serine/threonine-protein phosphatase 2A 55 kDa regulatory subunit B beta isoform isoform X1 [K04354]
PPP2R2D (108292565): serine/threonine-protein phosphatase 2A 55 kDa regulatory subunit B delta isoform isoform X1 [K04354]
PPP2R2C (108311624): protein phosphatase 2, regulatory subunit B, gamma isoform X1 [K04354]
PPP2R2A (108312452): serine/threonine-protein phosphatase 2A 55 kDa regulatory subunit B alpha isoform isoform X3 [K04354]
MYC (108283896): myc proto-oncogene protein [K04377]
PPP2CA (108307144): serine/threonine-protein phosphatase 2A catalytic subunit alpha isoform [K04382; EC 3.1.3.16]
PPP2CB (108309569): serine/threonine-protein phosphatase 2A catalytic subunit beta isoform [K04382; EC 3.1.3.16]
AXIN2 (108281649): axin-2 isoform X1 [K04385]
TGFBR2 (108299396): TGF-beta receptor type-2 isoform X1 [K04388; EC 2.7.11.30]
STK3 (108286879): serine/threonine kinase 3 [K04412]
TCF7L1 (108295686): transcription factor 7-like 1 [K04490]
108311134: transcription factor 7-like 2 isoform X1 [K04491]
LEF1 (108289579): lymphoid enhancer-binding factor 1 [K04492]
SMAD2 (108305119): mothers against decapentaplegic homolog 2 [K04500]
SMAD4 (108305081): mothers against decapentaplegic homolog 4 [K04501]
CCND1 (108294139): G1/S-specific cyclin-D1 [K04503]
BMP4 (108289624): bone morphogenetic protein 4 isoform X1 [K04662]
BMP5 (108314159): bone morphogenetic protein 5 isoform X1 [K04663]
GDF5 (108292483): growth/differentiation factor 5 [K04664]
AMH (108288522): muellerian-inhibiting factor [K04665]
BMPR2 (108310049): bone morphogenetic protein receptor type-2 [K04671; EC 2.7.11.30]
BMPR1A (108294932): bone morphogenetic protein receptor type-1A [K04673; EC 2.7.11.30]
TGFBR1 (108303878): TGF-beta receptor type-1 isoform X1 [K04674; EC 2.7.11.30]
SMAD1 (108308725): mothers against decapentaplegic homolog 1 [K04676]
ID1 (108293517): DNA-binding protein inhibitor ID1 [K04680]
CDH1 (108311694): cadherin-1 [K05689]
CTNNA1 (108284246): catenin alpha-1 isoform X1 [K05691]
CTNNA3 (108285093): catenin alpha-3 isoform X1 [K05691]
CTNNA2 (108310033): catenin alpha-2 isoform X2 [K05691]
108290515: actin, muscle [K05692]
ACTG1 (108301684): actin, cytoplasmic 2 [K05692]
ACTB (108308136): actin, cytoplasmic 1 [K05692]
108314985: actin, cytoplasmic 1-like [K05692]
SNAI2 (108306679): snail 2 [K05706]
PRKCI (108284994): protein kinase C iota type [K06069; EC 2.7.11.13]
PALS1 (108284057): MAGUK p55 subfamily member 5 isoform X1 [K06091]
PATJ (108313217): inaD-like protein [K06092]
PARD6B (108281330): partitioning defective 6 homolog beta [K06093]
PARD6G (108286618): partitioning defective 6 homolog gamma [K06093]
PARD6A (108311808): partitioning defective 6 homolog alpha isoform X3 [K06093]
LLGL1 (108293469): lethal(2) giant larvae protein homolog 1 isoform X1 [K06094]
LLGL2 (108309422): LLGL scribble cell polarity complex component 2 isoform X1 [K06094]
108297310: LOW QUALITY PROTEIN: serine/threonine-protein phosphatase PP1-gamma catalytic subunit-like [K06269; EC 3.1.3.16]
PPP1CA (108310362): serine/threonine-protein phosphatase PP1-alpha catalytic subunit [K06269; EC 3.1.3.16]
PPP1CC (108313709): serine/threonine-protein phosphatase PP1-gamma catalytic subunit [K06269; EC 3.1.3.16]
PPP1CB (108315960): serine/threonine-protein phosphatase PP1-beta catalytic subunit [K06269; EC 3.1.3.16]
ITGB2 (108311252): integrin beta-2 [K06464]
108312755: LOW QUALITY PROTEIN: 14-3-3 protein epsilon-like [K06630]
YWHAE (108313340): 14-3-3 protein epsilon isoform X1 [K06630]
MOB1B (108284747): MOB kinase activator 1 [K06685]
MOB1A (108289295): MOB kinase activator 1 [K06685]
CCN2 (108307794): connective tissue growth factor (insulin-like growth factor-binding protein 8) [K06827]
108281839: baculoviral IAP repeat-containing protein 5 [K08731]
BIRC5 (108301749): baculoviral IAP repeat-containing protein 5 [K08731]
LATS1 (108287382): serine/threonine-protein kinase LATS1 isoform X1 [K08791; EC 2.7.11.1]
LATS2 (108317565): LOW QUALITY PROTEIN: serine/threonine-protein kinase LATS2 [K08791; EC 2.7.11.1]
CSNK1D (108301626): casein kinase I isoform X4 [K08959; EC 2.7.11.1]
108289508: casein kinase I isoform X1 [K08960; EC 2.7.11.1]
TEAD2 (108283927): transcriptional enhancer factor [K09448]
TEAD3 (108299762): transcriptional enhancer factor [K09448]
TEAD1 (108302232): transcriptional enhancer factor [K09448]
TEAD4 (108316302): transcriptional enhancer factor [K09448]
AREG (108292190): amphiregulin [K09782]
RASSF1 (108317355): Ras association domain-containing protein 1 [K09850]
RASSF6 (108292202): Ras association domain-containing protein 6 [K09854]
BBC3 (108283840): bcl-2-binding component 3 isoform X1 [K10132]
TP73 (108313984): tumor protein p73 isoform X1 [K10148]
CCND2 (108316314): G1/S-specific cyclin-D2 [K10151]
CCND3 (108317085): G1/S-specific cyclin-D3 isoform X1 [K10152]
DLG4 (108306600): discs large protein 4 [K11828]
DLG2 (108315579): disks large homolog 2 isoform X2 [K12075]
DLG1 (108300264): disks large homolog 1 isoform X1 [K12076]
TGFB1 (108285710): transforming growth factor beta-1 proprotein [K13375]
TGFB2 (108302657): transforming growth factor beta-2 proprotein isoform X1 [K13376]
TGFB3 (108304431): transforming growth factor beta-3 proprotein isoform X1 [K13377]
BMPR1B (108313841): bone morphogenetic protein receptor type-1B isoform X2 [K13578; EC 2.7.11.30]
BIRC3 (108307639): baculoviral IAP repeat-containing protein 3 isoform X1 [K16060]
BIRC2 (108315419): baculoviral IAP repeat-containing protein 2 isoform X1 [K16060]
AFP (108292204): alpha-fetoprotein [K16144]
SCRIB (108291295): protein scribble homolog isoform X4 [K16175]
108287442: 14-3-3 protein theta-like [K16197]
YWHAQ (108301985): 14-3-3 protein theta [K16197]
108304500: 14-3-3 protein zeta/delta-like [K16197]
YWHAZ (108304636): 14-3-3 protein zeta/delta [K16197]
YWHAB (108313004): 14-3-3 protein beta/alpha [K16197]
108299127: 14-3-3 protein eta [K16198]
YWHAG (108307928): 14-3-3 protein gamma [K16198]
BMP6 (108302981): bone morphogenetic protein 6 [K16620]
BMP7 (108309960): bone morphogenetic protein 7 [K16621]
108288808: bone morphogenetic protein 8A [K16622]
108288850: bone morphogenetic protein 8A-like [K16622]
CRB1 (108287559): protein crumbs [K16681]
CRB2 (108317748): protein crumbs [K16681]
WTIP (108286390): Wilms tumor protein 1-interacting protein [K16682]
LIMD1 (108299607): LIM domain-containing protein 1 [K16682]
AJUBA (108315263): LIM domain-containing protein ajuba [K16682]
NF2 (108283345): merlin isoform X1 [K16684]
WWC1 (108308576): protein KIBRA [K16685]
SAV1 (108287989): scaffold protein salvador [K16686]
YAP1 (108307640): transcriptional coactivator YAP1 [K16687]
SOX2 (108311131): transcription factor SOX2 (SOX group B) [K16796]
GLI2 (108294274): zinc finger protein GLI2 [K16798]
AMOT (108285161): angiomotin [K16819]
WWTR1 (108300875): WW domain-containing transcription regulator protein 1 [K16820]
FRMD1 (108288642): FERM domain-containing protein 1 [K16821]
108295367: FERM domain-containing protein 1 [K16821]
FRMD6 (108291941): FERM domain-containing protein 6 [K16822]
108293701: FERM domain-containing protein 6 [K16822]
TP53BP2 (108302704): apoptosis-stimulating of p53 protein 2 isoform X1 [K16823]
ID2 (108301757): DNA-binding protein inhibitor ID-2 isoform X2 [K17693]
FGF1 (108307097): fibroblast growth factor 1 isoform X1 [K18496]
PRKCZ (108313954): protein kinase C zeta type isoform X1 [K18952; EC 2.7.11.13]
GDF6 (108288620): growth/differentiation factor 6 [K20012]
GDF7 (108302796): growth/differentiation factor 7 [K20013]
DLG3 (108297590): disks large homolog 3 isoform X2 [K21098]
BMP2 (108300970): bone morphogenetic protein 2 [K21283]
SMAD3 (108282687): mothers against decapentaplegic homolog 3 [K23605]
DLG5 (108281248): discs large protein 5 [K24050]
